2-deoxy-D-ribose 1-phosphate degradation in Neobacillus thermocopriae

Class: Carbohydrate degradation. Proteins placed by automatic annotation (unreviewed entries).

Sub-pathway: D-glyceraldehyde 3-phosphate and acetaldehyde from 2-deoxy-alpha-D-ribose 1-phosphate
Step 2 of 2: deoxyribose-phosphate aldolase (EC 4.1.2.4). Genes: deoC (G4Z05_10410, A0A6B3TQJ6)
  2-deoxy-D-ribose 5-phosphate = D-glyceraldehyde 3-phosphate + acetaldehyde [RHEA:12821]
